MapMan bin: RNA processing > pre-RNA splicing > spliceosome-associated non-snRNP MOS4-associated complex (MAC) > associated components > component CWC15
Species: Solanum lycopersicum
Database: MapMan bin assignment (MapMan store resource 539)
Identifier: 16.1.3.2.12
Parent bin: RNA processing > pre-RNA splicing > spliceosome-associated non-snRNP MOS4-associated complex (MAC) > associated components

Genes assigned to this bin (2):
- LOC101265967 (uncharacterized LOC101265967)
- Solyc07g065800
